Organism: Bradyrhizobium macuxiense. Proteins placed by automatic annotation (unreviewed entries).

Sub-pathway: formate from formaldehyde (glutathione route)
Step 1 of 3: S-(hydroxymethyl)glutathione synthase (EC 4.4.1.22). Genes: gfa (AS156_15450, A0A109JJE1), gfa (FBZ93_1338, A0A560KS64), gfa (FBZ93_10753, A0A560LN25)
  S-(hydroxymethyl)glutathione = glutathione + formaldehyde [RHEA:22488]

Pathway: formaldehyde degradation (one-carbon metabolism) in Bradyrhizobium macuxiense.
